A KEGG organism pathway
Organism: Streptomyces pratensis (Prokaryotes > Bacteria > Actinomycetota > Streptomyces)
The steps and any description are KEGG's general ones. This genome's genes are matched to them by orthology.

[Reactions]
- Cephalosporin C => Deacetylcephalosporin C. Cephalosporin C + H2O <=> Deacetylcephalosporin C + Acetate (R03062, EC 3.1.1.41). Catalysed by cephalosporin-C deacetylase: Sfla_0280, Sfla_1119, Sfla_1330.
- Cephalosporin C => (7R)-7-(5-Carboxy-5-oxopentanoyl)aminocephalosporinate. Cephalosporin C + H2O + Oxygen <=> (7R)-7-(5-Carboxy-5-oxopentanoyl)aminocephalosporinate + Ammonia + Hydrogen peroxide (R07400, EC 1.4.3.3). Catalysed by D-amino-acid oxidase: Sfla_0667.
- Penicillin => 6-Aminopenicillanate. Penicillin + H2O <=> Carboxylate + 6-Aminopenicillanate (R02170, EC 3.5.1.11). Catalysed by penicillin G amidase: Sfla_3701.
- Penicillin => Penicilloic acid. Penicillin + H2O <=> Penicilloic acid (R06363, EC 3.5.2.6). Catalysed by beta-lactamase class A: Sfla_0196.

Name of this pathway: Penicillin and cephalosporin biosynthesis - Streptomyces pratensis
KEGG pathway sfa00311
Class: Metabolism > Biosynthesis of other secondary metabolites
